Organism: Maribacter aurantiacus. Proteins placed by automatic annotation (unreviewed entries).

Sub-pathway: 2-oxobutanoate from L-threonine
Step 1 of 1: threonine ammonia-lyase (EC 4.3.1.19). Genes: ilvA (FEK29_10755, A0A5R8M570)
  L-threonine = 2-oxobutanoate + NH4(+) [RHEA:22108]

Sub-pathway: L-isoleucine from 2-oxobutanoate
Step 1 of 4: acetolactate synthase (EC 2.2.1.6). Genes: ilvB (FEK29_10735, A0A5R8M565), ilvN (FEK29_10745, A0A5R8M7G3)
  2 pyruvate + H(+) = (2S)-2-acetolactate + CO2 [RHEA:25249]
Step 2 of 4: ketol-acid reductoisomerase (NADP(+)) (EC 1.1.1.86); ketol-acid reductoisomerase [NAD(P)(+)] (EC 1.1.1.383). Genes: ilvC (FEK29_10750, A0A5R8M5G0)
  (2R)-2,3-dihydroxy-3-methylbutanoate + NADP(+) = (2S)-2-acetolactate + NADPH + H(+) [RHEA:22068]
  (2R,3R)-2,3-dihydroxy-3-methylpentanoate + NADP(+) = (S)-2-ethyl-2-hydroxy-3-oxobutanoate + NADPH + H(+) [RHEA:13493]
Step 3 of 4: dihydroxy-acid dehydratase (EC 4.2.1.9). Genes: ilvD (FEK29_10730, A0A5R8M580)
  (2R,3R)-2,3-dihydroxy-3-methylpentanoate = (S)-3-methyl-2-oxopentanoate + H2O [RHEA:27694]
  (2R)-2,3-dihydroxy-3-methylbutanoate = 3-methyl-2-oxobutanoate + H2O [RHEA:24809]
Step 4 of 4: branched-chain-amino-acid transaminase (EC 2.6.1.42). Genes: FEK29_06000 (A0A5R8M7Y1)
  L-isoleucine + 2-oxoglutarate = (S)-3-methyl-2-oxopentanoate + L-glutamate [RHEA:24801]
  L-valine + 2-oxoglutarate = 3-methyl-2-oxobutanoate + L-glutamate [RHEA:24813]
  L-leucine + 2-oxoglutarate = 4-methyl-2-oxopentanoate + L-glutamate [RHEA:18321]

Pathway: L-isoleucine biosynthesis (amino-acid biosynthesis) in Maribacter aurantiacus.
